Pathway: Quorum sensing - Capnocytophaga endodontalis
KEGG pathway capn02024
Organism: Capnocytophaga endodontalis (Prokaryotes > Bacteria > Bacteroidota > Capnocytophaga)
The steps and any description are KEGG's general ones. This genome's genes are matched to them by orthology.
Only part of this genome's gene assignments is listed here.
Class: Cellular Processes > Cellular community - prokaryotes

Quorum sensing (QS) is a regulatory system that allows bacteria to share information about cell density and adjust gene expression accordingly. All QS bacteria produce and release chemical signal molecules called autoinducers (AIs) that increase in concentration as a function of cell density. The most commonly studied AIs belong to one of the following three categories: acylated homoserine lactones, also referred to as AI-1, used by Gram-negative bacteria; peptide signals, used by Gram-positive bacteria; and AI-2, used by both Gram-negative and Gram-positive bacteria. QS can be divided into at least 4 steps: production of AIs by the bacterial cell; release of AIs, either actively or passively, into the surrounding environment; recognition of AIs by specific receptors; and leading to changes in gene regulation once they exceed a threshold concentration. The processes controlled by QS include virulence, competence, conjugation, antibiotic production, motility, sporulation, and biofilm formation.

## Interactions and regulation (reference wiring, genes placed by orthology)
- Key: -> activation, -| inhibition, => induced expression, =| repressed expression, --- binding, -+- dissociation, ..> indirect effect, -/- lost interaction, ... state change.
- CBG49_00095 [luxS] is linked to R-THMF (relation type not given)

## Genes
- CBG49_06305: anthranilate synthase component I [K01657; EC 4.1.3.27]
- CBG49_12240: long-chain fatty acid--CoA ligase [K01897; EC 6.2.1.3]
- CBG49_13080: long-chain fatty acid--CoA ligase [K01897; EC 6.2.1.3]
- secA (CBG49_14065): preprotein translocase subunit SecA [K03070; EC 7.4.2.8]
- secE (CBG49_05740): preprotein translocase subunit SecE [K03073]
- CBG49_08010: signal recognition particle protein [K03106; EC 3.6.5.4]
- CBG49_11325: signal recognition particle-docking protein FtsY [K03110]
- yajC (CBG49_11395): preprotein translocase subunit YajC [K03210]
- CBG49_00095: S-ribosylhomocysteine lyase [K07173; EC 4.4.1.21]
- ribD (CBG49_04260): riboflavin biosynthesis protein RibD [K11752; EC 3.5.4.26, 1.1.1.193]
- CBG49_05130: HYR domain protein [K20276]
